Polypeptide chain elongation in Brachyspira pilosicoli P43/6/78

Class: Protein biosynthesis. Proteins placed by automatic annotation (unreviewed entries).

Other members. Genes: efp (BPP43_09775, A0A3B6W396)
